Pyruvate metabolism in Anaeromassilibacillus sp. Marseille-P3371 / Clostridia bacterium UC5.1-1E11 (metagenomic species pangenome msp_0370)
Subsystem of Gut microbiome atlas model msp_0370, a genome-scale metabolic model of Anaeromassilibacillus sp. Marseille-P3371 / Clostridia bacterium UC5.1-1E11 (metagenomic species pangenome msp_0370). It holds 15 reactions.
The model file names no subsystems; reactions are grouped by the subsystem or pathway that their identifiers have in BiGG, VMH, KEGG or MetaCyc, so a group may be only a fragment of its pathway.

reaction | equation | compartment | EC | gene rule | PMID
rxn00151: ATP:pyruvate,orthophosphate phosphotransferase | PPi + AMP + Phosphoenolpyruvate => ATP + Phosphate + Pyruvate + H+ | cytosol | 2.7.9.1 | - | -
rxn00157: Acetyl-CoA:formate C-acetyltransferase | CoA + Pyruvate => Acetyl-CoA + Formate | cytosol | 2.3.1.54 | - | -
rxn00677: Acetyl-CoA:propanoate CoA-transferase | Acetyl-CoA + Propionate <=> Acetate + Propionyl-CoA | cytosol | 2.8.3.1 | - | -
rxn00159: (S)-Malate:NADP+ oxidoreductase(oxaloacetate-decarboxylating) | NAD + L-Malate <=> NADH + CO2 + Pyruvate | cytosol | 1.1.1.38, 1.1.1.39, 1.1.1.40, 4.1.1.3 | - | -
rxn00161: (S)-Malate:NADP+ oxidoreductase(oxaloacetate-decarboxylating) | NADP + L-Malate <=> NADPH + CO2 + Pyruvate | cytosol | 1.1.1.38, 1.1.1.39, 1.1.1.40, 4.1.1.3 | - | -
rxn00176: Acetyl adenylate:CoA ligase (AMP-forming) | CoA + Acetyl adenylate => AMP + Acetyl-CoA | cytosol | 6.2.1.1 | - | -
rxn00226: Acetate:CoA ligase (AMP-forming) | PPi + Acetyl adenylate => ATP + Acetate + H+ | cytosol | 6.2.1.1 | - | -
rxn00227: Acetyl phosphate phosphohydrolase | H2O + Acetylphosphate => Phosphate + Acetate + 2 H+ | cytosol | 3.6.1.7 | - | -
rxn00229: (S)-Lactate:oxygen 2-oxidoreductase(decarboxylating) | O2 + L-Lactate => H2O + CO2 + Acetate | cytosol | 1.13.12.4 | - | -
rxn00251: Orthophosphate:oxaloacetate carboxyl-lyase (phosphorylating) | H2O + CO2 + Phosphoenolpyruvate => Phosphate + Oxaloacetate + 2 H+ | cytosol | 4.1.1.31 | - | -
rxn00162: Oxaloacetate carboxy-lyase | Oxaloacetate + H+ => CO2 + Pyruvate | cytosol | 4.1.1.3 | - | -
rxn01274: S-(2-Hydroxyacyl)glutathione hydrolase | H2O + (R)-S-Lactoylglutathione => GSH + H+ + D-Lactate | cytosol | 3.1.2.6 | - | -
rxn01667: NTP:pyruvate O2-phosphotransferase | Phosphoenolpyruvate + NDP => Pyruvate + NTP | cytosol | 2.7.1.40 | - | -
rxn01834: (R)-S-Lactoylglutathione methylglyoxal-lyase (isomerizing) | (R)-S-Lactoylglutathione => GSH + 2-Oxopropanal | cytosol | 4.4.1.5 | - | -
rxn01831: (R)-Lactaldehyde:NAD+ oxidoreductase | NADH + H+ + 2-Oxopropanal => NAD + D-Lactaldehyde | cytosol | 1.1.1.78, 1.1.1.79, 1.1.1.21 | - | -